Organism: Marinomonas spartinae. Proteins placed by automatic annotation (unreviewed entries).

Sub-pathway: glutathione from L-cysteine and L-glutamate
Step 1 of 2: glutamate--cysteine ligase (EC 6.3.2.2). Genes: gshA (MSP8886_00746, A0A1A8T5P5)
  L-cysteine + L-glutamate + ATP = gamma-L-glutamyl-L-cysteine + ADP + phosphate + H(+) [RHEA:13285]
Step 2 of 2: glutathione synthase (EC 6.3.2.3). Genes: gshB (MSP8886_00020, A0A1A8T0G3)
  gamma-L-glutamyl-L-cysteine + glycine + ATP = glutathione + ADP + phosphate + H(+) [RHEA:13557]

Pathway: glutathione biosynthesis (sulfur metabolism) in Marinomonas spartinae.
